Organism: Pseudomonas simiae. Proteins placed by automatic annotation (unreviewed entries).

Sub-pathway: XMP from xanthine
Step 1 of 1: xanthine phosphoribosyltransferase (EC 2.4.2.22). Genes: xpt (PS417_27675, A0A1N7UTX2)
  XMP + diphosphate = xanthine + 5-phospho-alpha-D-ribose 1-diphosphate [RHEA:10800]

Pathway: XMP biosynthesis via salvage pathway (purine metabolism) in Pseudomonas simiae.
